Organism: Zostera marina
Source: MapMan bin assignment (PLAZA 5.0)

Apoprotein component PsaA (1):
Zosma70g00150

Component PsaK (1):
Zosma04g21990

Component PsaL (1):
Zosma01g34040

Component PsaN (1):
Zosma04g16220

Component PsaO (1):
Zosma01g33660

Component PsaD (1):
Zosma03g05530

Component PsaE (1):
Zosma05g18610

Component PsaF (1):
Zosma03g23130

Component PsaG (1):
Zosma04g17820

Component PsaH (1):
Zosma05g04120

MapMan bin: Photosynthesis > photophosphorylation > photosystem I > PS-I complex
Identifier: 1.1.4.2
Parent bin: Photosynthesis > photophosphorylation > photosystem I
Child terms with annotated genes: Photosynthesis > photophosphorylation > photosystem I > PS-I complex > apoprotein component PsaA (1); Photosynthesis > photophosphorylation > photosystem I > PS-I complex > component PsaK (1); Photosynthesis > photophosphorylation > photosystem I > PS-I complex > component PsaL (1); Photosynthesis > photophosphorylation > photosystem I > PS-I complex > component PsaN (1); Photosynthesis > photophosphorylation > photosystem I > PS-I complex > component PsaO (1); Photosynthesis > photophosphorylation > photosystem I > PS-I complex > component PsaD (1); Photosynthesis > photophosphorylation > photosystem I > PS-I complex > component PsaE (1); Photosynthesis > photophosphorylation > photosystem I > PS-I complex > component PsaF (1); Photosynthesis > photophosphorylation > photosystem I > PS-I complex > component PsaG (1); Photosynthesis > photophosphorylation > photosystem I > PS-I complex > component PsaH (1)
